L-proline degradation into L-glutamate in Metschnikowia bicuspidata var. bicuspidata NRRL YB-4993

Class: Amino-acid degradation. Proteins placed by automatic annotation (unreviewed entries).

Sub-pathway: L-glutamate from L-proline
Step 2 of 2: L-glutamate gamma-semialdehyde dehydrogenase (EC 1.2.1.88). Genes: METBIDRAFT_79856 (A0A1A0H5Z5)
  L-glutamate 5-semialdehyde + NAD(+) + H2O = L-glutamate + NADH + 2 H(+) [RHEA:30235]
